FAD biosynthesis in Nitrosospira lacus

Class: Cofactor biosynthesis. Proteins placed by automatic annotation (unreviewed entries).

Sub-pathway: FAD from FMN
Step 1 of 1: FAD synthase (EC 2.7.7.2); riboflavin kinase (EC 2.7.1.26). Genes: EBAPG3_003185 (A0A1W6SM15)
  FMN + ATP + H(+) = FAD + diphosphate [RHEA:17237]
  riboflavin + ATP = FMN + ADP + H(+) [RHEA:14357]
